Bacterial chemotaxis - Thalassobaculum sp. OXR-137
KEGG pathway thar02030
Organism: Thalassobaculum sp. OXR-137 (Prokaryotes > Bacteria > Alphaproteobacteria > Thalassobaculum)
Derived from the reference map by orthology, which does not show that the pathway is active here.
Class: Cellular Processes > Cell motility

Interactions and regulation (reference wiring, genes placed by orthology):
- Key: -> activation, -| inhibition, => induced expression, =| repressed expression, --- binding, -+- dissociation, ..> indirect effect, -/- lost interaction, ... state change.
- T8K17_20270 [cheA]/T8K17_22205 [cheA] -> T8K17_15305 [cheB] group (T8K17_15305 [cheB], T8K17_21775 [cheB], T8K17_22195 [cheB], T8K17_02400 [cheBR]) (phosphorylation)
- T8K17_15305 [cheB] group -> T8K17_03410 [mcp] group (T8K17_03410 [mcp], T8K17_06200 [mcp], T8K17_16270 [mcp], T8K17_21060 [mcp]) (demethylation, inhibition)
- T8K17_03410 [mcp] group -> T8K17_20270 [cheA]/T8K17_22205 [cheA]
- T8K17_15200 [cheR] group (T8K17_15200 [cheR], T8K17_15310 [cheR], T8K17_21780 [cheR], T8K17_02400 [cheBR]) -> T8K17_03410 [mcp] group (methylation, inhibition)
- the complex of fliN + fliM + fliG ..> the complex of motA/T8K17_23530 [motA] + T8K17_12245 [motB]/T8K17_17560 [motB]/T8K17_23340 [motB]
- D-Ribose -> T8K17_15460 [rbsB]

Genes:
- T8K17_15200: protein-glutamate O-methyltransferase CheR [K00575; EC 2.1.1.80]
- T8K17_15310: protein-glutamate O-methyltransferase [K00575; EC 2.1.1.80]
- T8K17_21780: protein-glutamate O-methyltransferase CheR [K00575; EC 2.1.1.80]
- fliG (T8K17_09825): flagellar motor switch protein FliG [K02410]
- fliG (T8K17_16875): flagellar motor switch protein FliG [K02410]
- fliM (T8K17_23370): flagellar motor switch protein FliM [K02416]
- fliN (T8K17_23525): flagellar motor switch protein FliN [K02417]
- motA (T8K17_17565): flagellar motor stator protein MotA [K02556]
- T8K17_23530: MotA/TolQ/ExbB proton channel family protein [K02556]
- T8K17_12245: peptidoglycan -binding protein [K02557]
- T8K17_17560: flagellar motor protein MotB [K02557]
- T8K17_23340: flagellar motor protein MotB [K02557]
- T8K17_03410: methyl-accepting chemotaxis protein [K03406]
- T8K17_06200: HAMP domain-containing methyl-accepting chemotaxis protein [K03406]
- T8K17_16270: methyl-accepting chemotaxis protein [K03406]
- T8K17_21060: methyl-accepting chemotaxis protein [K03406]
- T8K17_20270: chemotaxis protein CheW [K03407; EC 2.7.13.3]
- T8K17_22205: Hpt domain-containing protein [K03407; EC 2.7.13.3]
- T8K17_15305: chemotaxis response regulator protein-glutamate methylesterase [K03412; EC 3.1.1.61, 3.5.1.44]
- T8K17_21775: CheB methylesterase domain-containing protein [K03412; EC 3.1.1.61, 3.5.1.44]
- T8K17_22195: response regulator [K03412; EC 3.1.1.61, 3.5.1.44]
- T8K17_15460: substrate-binding domain-containing protein [K10439]
- T8K17_02400: chemotaxis protein CheB [K13924; EC 2.1.1.80, 3.1.1.61]
